Heme biosynthesis in Halovivax ruber XH-70

Genome GCF_000328525.1 (Euryarchaeota); 9 of 14 orthologous groups present.

- GlnS, Glutamyl-tRNA synthetase (COG0008; EC 6.1.1.17): HALRU_RS08400 (WP_015300971.1, 572 aa)
  tRNA(Glu) + L-glutamate + ATP = L-glutamyl-tRNA(Glu) + AMP + diphosphate
- HemA, Glutamyl-tRNA reductase (COG0373; EC 1.2.1.70): HALRU_RS10655 (WP_015301396.1, 436 aa)
  (S)-4-amino-5-oxopentanoate + tRNA(Glu) + NADP(+) = L-glutamyl-tRNA(Glu) + NADPH + H(+)
- HemL, Glutamate-1-semialdehyde aminotransferase (COG0001; EC 5.4.3.8): HALRU_RS14980 (WP_015302230.1, 424 aa)
  (S)-4-amino-5-oxopentanoate = 5-aminolevulinate
- HemB, Delta-aminolevulinic acid dehydratase (porphobilinogen synthase) (COG0113; EC 4.2.1.24): HALRU_RS14970 (WP_015302228.1, 362 aa)
  2 5-aminolevulinate = porphobilinogen + 2 H2O + H(+)
- HemC, Porphobilinogen deaminase (COG0181; EC 2.5.1.61): HALRU_RS15000 (WP_015302234.1, 378 aa)
  4 porphobilinogen + H2O = hydroxymethylbilane + 4 NH4(+)
- HemD, Uroporphyrinogen-III synthase (COG1587; EC 4.2.1.75): HALRU_RS15005 (WP_015302235.1, 261 aa)
  hydroxymethylbilane = uroporphyrinogen III + H2O
- HemE, Uroporphyrinogen-III decarboxylase (COG0407; EC 4.1.1.37): HALRU_RS14295 (WP_015302100.1, 335 aa)
  uroporphyrinogen III + 4 H(+) = coproporphyrinogen III + 4 CO2
- HemY, Protoporphyrinogen IX oxidase (COG1232; EC 1.3.3.4): HALRU_RS14285 (WP_015302098.1, 432 aa)
  protoporphyrinogen IX + 3 O2 = protoporphyrin IX + 3 H2O2
- HemH, Protoheme ferro-lyase (ferrochelatase) (COG0276; EC 4.99.1.1): HALRU_RS14290 (WP_015302099.1, 355 aa)
Not found in this genome: HemF (COG0408), HemN (COG0635), FldA (COG0716), HemJ (COG1981), CysG2 (COG1648)
